# Folate biosynthesis - Furfurilactobacillus cerevisiae
KEGG pathway fcq00790
Organism: Furfurilactobacillus cerevisiae (Prokaryotes > Bacteria > Bacilli > Furfurilactobacillus)
Derived from the reference map by orthology, which does not show that the pathway is active here.
Only part of this genome's gene assignments is listed here.
Class: Metabolism > Metabolism of cofactors and vitamins

## Reactions
GTP => 2,5-Diamino-6-(5-phospho-D-ribosylamino)pyrimidin-4(3H)-one. GTP + 4 H2O <=> Formate + 2,5-Diamino-6-(5-phospho-D-ribosylamino)pyrimidin-4(3H)-one + 2 Orthophosphate (R00425, EC 3.5.4.25). Catalysed by 3,4-dihydroxy 2-butanone 4-phosphate synthase / GTP cyclohydrolase II: ribA (ABUE36_00615).
